Polypeptide chain elongation in Aequorivita ciconiae

Class: Protein biosynthesis. Proteins placed by automatic annotation (unreviewed entries).

Other members. Genes: efp (EI546_02245, A0A410G034)
